A KEGG organism pathway
Organism: Xanthomonas graminis (Prokaryotes > Bacteria > other Gammaproteobacteria > Xanthomonas)
The steps and any description are KEGG's general ones. This genome's genes are matched to them by orthology.
Only part of this genome's gene assignments is listed here.

Reactions:
  (S)-3-Hydroxy-3-methylglutaryl-CoA => Acetoacetate + Acetyl-CoA. (S)-3-Hydroxy-3-methylglutaryl-CoA <=> Acetyl-CoA + Acetoacetate (R01360, EC 4.1.3.4). Catalysed by hydroxymethylglutaryl-CoA lyase: KFS84_11385.
  4-Aminobutanoate <=> Succinate semialdehyde. 4-Aminobutanoate + 2-Oxoglutarate <=> Succinate semialdehyde + L-Glutamate (R01648, EC 2.6.1.19). Catalysed by 4-aminobutyrate aminotransferase / (S)-3-amino-2-methylpropionate transaminase / 5-aminovalerate transaminase: KFS84_12230.
  Succinate <=> Fumarate. Quinone + Succinate <=> Hydroquinone + Fumarate (R02164, EC 1.3.5.1). Catalysed by succinate dehydrogenase flavoprotein subunit: KFS84_12390; succinate dehydrogenase cytochrome b subunit: sdhC (KFS84_12400); succinate dehydrogenase membrane anchor subunit: sdhD (KFS84_12395).
  Pyruvate => (S)-2-Acetolactate. (S)-2-Acetolactate + CO2 <=> 2 Pyruvate (R00226, EC 2.2.1.6). Catalysed by acetolactate synthase II small subunit: KFS84_04625.
  Crotonoyl-CoA <=> (S)-3-Hydroxybutanoyl-CoA. (S)-3-Hydroxybutanoyl-CoA <=> Crotonoyl-CoA + H2O (R03026, EC 4.2.1.17). Catalysed by 3-hydroxyacyl-CoA dehydrogenase / enoyl-CoA hydratase / 3-hydroxybutyryl-CoA epimerase: KFS84_14130.
  (S)-3-Hydroxybutanoyl-CoA <=> Acetoacetyl-CoA. (S)-3-Hydroxybutanoyl-CoA + NAD+ <=> Acetoacetyl-CoA + NADH + H+ (R01975, EC 1.1.1.35). Catalysed by 3-hydroxyacyl-CoA dehydrogenase / enoyl-CoA hydratase / 3-hydroxybutyryl-CoA epimerase: KFS84_14130.
  (S)-3-Hydroxybutanoyl-CoA <=> (R)-3-Hydroxybutanoyl-CoA (R03276, EC 5.1.2.3). Catalysed by 3-hydroxyacyl-CoA dehydrogenase / enoyl-CoA hydratase / 3-hydroxybutyryl-CoA epimerase: KFS84_14130.
  (R)-3-Hydroxybutanoyl-CoA <=> Poly-beta-hydroxybutyrate. n (R)-3-Hydroxybutanoyl-CoA <=> Poly-beta-hydroxybutyrate + n CoA (R04254, EC 2.3.1.304). Catalysed by poly[(R)-3-hydroxyalkanoate] polymerase subunit PhaE: phaE (KFS84_09370).
  Poly-beta-hydroxybutyrate <=> (R)-3-((R)-3-Hydroxybutanoyloxy)butanoate. Poly-beta-hydroxybutyrate + H2O <=> Poly[(R)-3-hydroxybutanoate]x + (R)-3-((R)-3-Hydroxybutanoyloxy)butanoate (R05118, EC 3.1.1.75). Catalysed by poly(3-hydroxybutyrate) depolymerase: phaZ (KFS84_08225).
  Succinyl-CoA <=> Succinate. Succinyl-CoA + Acetate <=> Acetyl-CoA + Succinate (R10343, EC 2.8.3.18). Catalysed by succinyl-CoA:acetate CoA-transferase: KFS84_19820.

Name of this pathway: Butanoate metabolism - Xanthomonas graminis
KEGG pathway xgm00650
Class: Metabolism > Carbohydrate metabolism
